Organism: Actinidia chinensis
Source: MapMan bin assignment (PLAZA 5.0)

Genes assigned to this bin (4):
Actinidia20309 Actinidia20310 Actinidia20311 Actinidia22022

MapMan bin: Phytohormone action > signalling peptides > NCRP (non-cysteine-rich-peptide) category > IMA/FEP-peptide activity > IMA/FEP precursor polypeptide
Identifier: 11.10.1.11.1
Parent bin: Phytohormone action > signalling peptides > NCRP (non-cysteine-rich-peptide) category > IMA/FEP-peptide activity
